Lipopolysaccharide biosynthesis - Cardinium endosymbiont cEper1 of Encarsia pergandiella
KEGG pathway che00540
Organism: Cardinium endosymbiont cEper1 of Encarsia pergandiella (Prokaryotes > Bacteria > Bacteroidota > Cardinium)
Derived from the reference map by orthology, which does not show that the pathway is active here.
Class: Metabolism > Glycan biosynthesis and metabolism

Lipopolysaccharide (LPS) is the major component of the outer membrane of Gram-negative bacteria consisting of three domains: a hydrophobic anchor called lipid A, a non-repeating core oligosaccharide (OS) and a repetitive glycan polymer called O-antigen or O-polysaccharide (O-PS). The enzymes for the biosynthesis of lipid A are well conserved among Gram-negative bacterial species. The core OS connecting lipid A with O-antigen is divided into inner and outer parts. Five core types, K-12 and R1-R4, are identified in Escherichia coli, with the common inner part composed of Kdo (ketodeoxyoctulosonic acid) and Hep (heptose) residues and the outer part made of various sugar residues. O-antigen is the most variable part used for serotyping of pathogenic Escherichia coli, where about 170 types are known. All three domains are involved in toxicity, pathogenicity, antimicrobial resistance and other activities.

KDO2-lipid A biosynthesis, Raetz pathway, LpxL-LpxM type (module M00060, partly present):
1. UDP-N-acetyl-alpha-D-glucosamine => UDP-3-O-(3-hydroxytetradecanoyl)-N-acetylglucosamine. (3R)-3-Hydroxytetradecanoyl-[acyl-carrier protein] + UDP-N-acetyl-alpha-D-glucosamine <=> Acyl-carrier protein + UDP-3-O-(3-hydroxytetradecanoyl)-N-acetylglucosamine (R04567, EC 2.3.1.129). Catalysed by UDP-N-acetylglucosamine acyltransferase: lpxA (CAHE_0246).
2. UDP-3-O-(3-hydroxytetradecanoyl)-N-acetylglucosamine => UDP-3-O-(3-hydroxytetradecanoyl)-D-glucosamine. UDP-3-O-(3-hydroxytetradecanoyl)-N-acetylglucosamine + H2O <=> UDP-3-O-(3-hydroxytetradecanoyl)-D-glucosamine + Acetate (R04587, EC 3.5.1.108). Catalysed by UDP-3-O-[3-hydroxymyristoyl] N-acetylglucosamine deacetylase / 3-hydroxyacyl-[acyl-carrier-protein] dehydratase: lpxC_fabZ (CAHE_0247).
3. UDP-3-O-(3-hydroxytetradecanoyl)-D-glucosamine => UDP-2,3-bis(3-hydroxytetradecanoyl)glucosamine. UDP-3-O-(3-hydroxytetradecanoyl)-D-glucosamine + (3R)-3-Hydroxytetradecanoyl-[acyl-carrier protein] <=> UDP-2,3-bis(3-hydroxytetradecanoyl)glucosamine + Acyl-carrier protein (R04550, EC 2.3.1.191). Catalysed by UDP-3-O-[3-hydroxymyristoyl] glucosamine N-acyltransferase: lpxD (CAHE_0248).
4. UDP-2,3-bis(3-hydroxytetradecanoyl)glucosamine => Lipid X. UDP-2,3-bis(3-hydroxytetradecanoyl)glucosamine + H2O <=> UMP + Lipid X (R04549, EC 3.6.1.54). Catalysed by UDP-2,3-diacylglucosamine hydrolase: lpxH (CAHE_0368).
5. UDP-2,3-bis(3-hydroxytetradecanoyl)glucosamine + Lipid X => Lipid A disaccharide. UDP-2,3-bis(3-hydroxytetradecanoyl)glucosamine + Lipid X <=> UDP + Lipid A disaccharide (R04606, EC 2.4.1.182). Catalysed by lipid-A-disaccharide synthase: lpxB (CAHE_0727).
6. Lipid A disaccharide => 2,3,2'3'-Tetrakis(3-hydroxytetradecanoyl)-D-glucosaminyl-1,6-beta-D-glucosamine 1,4'-bisphosphate. ATP + Lipid A disaccharide <=> ADP + 2,3,2'3'-Tetrakis(3-hydroxytetradecanoyl)-D-glucosaminyl-1,6-beta-D-glucosamine 1,4'-bisphosphate (R04657, EC 2.7.1.130). Catalysed by tetraacyldisaccharide 4'-kinase: lpxK (CAHE_0697).
7. 2,3,2'3'-Tetrakis(3-hydroxytetradecanoyl)-D-glucosaminyl-1,6-beta-D-glucosamine 1,4'-bisphosphate => 3-Deoxy-D-manno-octulosonyl-lipid IV(A). Reaction R04658. No gene is listed for this step.
8. 3-Deoxy-D-manno-octulosonyl-lipid IV(A) => KDO2-lipid IVA. Reaction R05074. No gene is listed for this step.
9. KDO2-lipid IVA => Lauroyl-KDO2-lipid IV(A). Dodecanoyl-[acyl-carrier protein] + KDO2-lipid IVA <=> Lauroyl-KDO2-lipid IV(A) + Acyl-carrier protein (R05146, EC 2.3.1.241). Catalysed by Kdo2-lipid IVA lauroyltransferase/acyltransferase: CAHE_0613.
10. Lauroyl-KDO2-lipid IV(A) => KDO2-lipid A. Reaction R05075. No gene is listed for this step.

Further reactions:
* Octadecanoyl-[acyl-carrier protein] + H. pylori KDO2-lipid IVA <=> Stearoyl-KDO2-lipid IVA + Acyl-carrier protein (R12193, EC 2.3.1.-). Catalysed by Kdo2-lipid IVA lauroyltransferase/acyltransferase: CAHE_0613.
